Organism: Martelella mediterranea DSM 17316. Proteins placed by automatic annotation (unreviewed entries).

Sub-pathway: glutaryl-CoA from L-lysine
Step 6 of 6: dihydrolipoyllysine-residue succinyltransferase (EC 2.3.1.61). Genes: sucB (Mame_02095, A0A1U9Z167)
  N(6)-[(R)-dihydrolipoyl]-L-lysyl-[protein] + succinyl-CoA = N(6)-[(R)-S(8)-succinyldihydrolipoyl]-L-lysyl-[protein] + CoA [RHEA:15213]

Pathway: L-lysine degradation via saccharopine pathway (amino-acid degradation) in Martelella mediterranea DSM 17316.
